Pathway: Terpenoid backbone biosynthesis - Vibrio scophthalmi
KEGG pathway vsc00900
Organism: Vibrio scophthalmi (Prokaryotes > Bacteria > other Gammaproteobacteria > Vibrio)
Projected from a reference pathway through KEGG orthologs, so not all of it need apply to this organism.
Class: Metabolism > Metabolism of terpenoids and polyketides

Terpenoids, also known as isoprenoids, are a large class of natural products consisting of isoprene (C5) units. There are two biosynthetic pathways, the mevalonate pathway and the non-mevalonate pathway or the MEP/DOXP pathway, for the terpenoid building blocks: isopentenyl diphosphate (IPP) and dimethylallyl diphosphate (DMAPP). The action of prenyltransferases then generates higher-order building blocks: geranyl diphosphate (GPP), farsenyl diphosphate (FPP), and geranylgeranyl diphosphate (GGPP), which are the precursors of monoterpenoids (C10), sesquiterpenoids (C15), and diterpenoids (C20), respectively. Condensation of these building blocks gives rise to the precursors of sterols (C30) and carotenoids (C40). The MEP/DOXP pathway is absent in higher animals and fungi, but in green plants the MEP/DOXP and mevalonate pathways co-exist in separate cellular compartments. The MEP/DOXP pathway, operating in the plastids, is responsible for the formation of essential oil monoterpenes and linalyl acetate, some sesquiterpenes, diterpenes, and carotenoids and phytol. The mevalonate pathway, operating in the cytosol, gives rise to triterpenes, sterols, and most sesquiterpenes.

## C5 isoprenoid biosynthesis, non-mevalonate pathway (module M00096, partly present)
Step 1: D-Glyceraldehyde 3-phosphate + Pyruvate <=> 1-Deoxy-D-xylulose 5-phosphate. Pyruvate + D-Glyceraldehyde 3-phosphate <=> 1-Deoxy-D-xylulose 5-phosphate + CO2 (R05636, EC 2.2.1.7). Catalysed by 1-deoxy-D-xylulose-5-phosphate synthase: VSVS12_02352.
Step 2: 1-Deoxy-D-xylulose 5-phosphate => 2-C-Methyl-D-erythritol 4-phosphate. 2-C-Methyl-D-erythritol 4-phosphate + NADP+ <=> 1-Deoxy-D-xylulose 5-phosphate + NADPH + H+ (R05688, EC 1.1.1.267). Catalysed by 1-deoxy-D-xylulose-5-phosphate reductoisomerase: VSVS12_00871.
Step 3: 2-C-Methyl-D-erythritol 4-phosphate => 4-(Cytidine 5'-diphospho)-2-C-methyl-D-erythritol. 2-C-Methyl-D-erythritol 4-phosphate + CTP <=> 4-(Cytidine 5'-diphospho)-2-C-methyl-D-erythritol + Diphosphate (R05633, EC 2.7.7.60). Catalysed by 2-C-methyl-D-erythritol 4-phosphate cytidylyltransferase: ispD (VSVS12_02782).
Step 4: 4-(Cytidine 5'-diphospho)-2-C-methyl-D-erythritol => 2-Phospho-4-(cytidine 5'-diphospho)-2-C-methyl-D-erythritol. 4-(Cytidine 5'-diphospho)-2-C-methyl-D-erythritol + ATP <=> 2-Phospho-4-(cytidine 5'-diphospho)-2-C-methyl-D-erythritol + ADP (R05634, EC 2.7.1.148). Catalysed by 4-diphosphocytidyl-2-C-methyl-D-erythritol kinase: ispE (VSVS12_01005).
Step 5: 2-Phospho-4-(cytidine 5'-diphospho)-2-C-methyl-D-erythritol => 2-C-Methyl-D-erythritol 2,4-cyclodiphosphate. 2-Phospho-4-(cytidine 5'-diphospho)-2-C-methyl-D-erythritol <=> 2-C-Methyl-D-erythritol 2,4-cyclodiphosphate + CMP (R05637, EC 4.6.1.12). Catalysed by 2-C-methyl-D-erythritol 2,4-cyclodiphosphate synthase: ispF (VSVS12_02781).
Step 6: 2-C-Methyl-D-erythritol 2,4-cyclodiphosphate => 1-Hydroxy-2-methyl-2-butenyl 4-diphosphate. 2-C-Methyl-D-erythritol 2,4-cyclodiphosphate + 2 Reduced ferredoxin <=> 1-Hydroxy-2-methyl-2-butenyl 4-diphosphate + H2O + 2 Oxidized ferredoxin (R08689, EC 1.17.7.1). Catalysed by (E)-4-hydroxy-3-methylbut-2-enyl-diphosphate synthase: gcpE (VSVS12_02450). Alternatively: 1-Hydroxy-2-methyl-2-butenyl 4-diphosphate + H2O + Oxidized flavodoxin <=> 2-C-Methyl-D-erythritol 2,4-cyclodiphosphate + Reduced flavodoxin (R10859, EC 1.17.7.3). Catalysed by (E)-4-hydroxy-3-methylbut-2-enyl-diphosphate synthase: gcpE.
Step 7: 1-Hydroxy-2-methyl-2-butenyl 4-diphosphate => Isopentenyl diphosphate. 1-Hydroxy-2-methyl-2-butenyl 4-diphosphate + 2 Reduced ferredoxin + 2 H+ <=> Isopentenyl diphosphate + 2 Oxidized ferredoxin + H2O (R05884, EC 1.17.7.4). Catalysed by 4-hydroxy-3-methylbut-2-en-1-yl diphosphate reductase: ispH (VSVS12_00764).
Step 8: Isopentenyl diphosphate <=> Dimethylallyl diphosphate. Reaction R01123. No gene is listed for this step.

## C10-C20 isoprenoid biosynthesis, bacteria (module M00364, partly present)
Step 1: Dimethylallyl diphosphate + Isopentenyl diphosphate => Geranyl diphosphate. Dimethylallyl diphosphate + Isopentenyl diphosphate <=> Diphosphate + Geranyl diphosphate (R01658, EC 2.5.1.1). Catalysed by farnesyl diphosphate synthase: ispA (VSVS12_02351).
Step 2: Geranyl diphosphate + Isopentenyl diphosphate => trans,trans-Farnesyl diphosphate. Geranyl diphosphate + Isopentenyl diphosphate <=> Diphosphate + trans,trans-Farnesyl diphosphate (R02003, EC 2.5.1.10). Catalysed by farnesyl diphosphate synthase: ispA.
Step 3: trans,trans-Farnesyl diphosphate + Isopentenyl diphosphate => Geranylgeranyl diphosphate. Reaction R02061. No gene is listed for this step.

## Further reactions
  Acetyl-CoA <=> Acetoacetyl-CoA. 2 Acetyl-CoA <=> CoA + Acetoacetyl-CoA (R00238, EC 2.3.1.9). Catalysed by acetyl-CoA C-acetyltransferase: atoB (VSVS12_01478), VSVS12_03820.
  (S)-3-Hydroxy-3-methylglutaryl-CoA => (R)-Mevalonate. (R)-Mevalonate + CoA + 2 NADP+ <=> (S)-3-Hydroxy-3-methylglutaryl-CoA + 2 NADPH + 2 H+ (R02082, EC 1.1.1.34). Catalysed by hydroxymethylglutaryl-CoA reductase (NADPH): VSVS12_01749.
  trans-Anhydromevalonate 5-phosphate => Isopentenyl phosphate. trans-Anhydromevalonate 5-phosphate <=> Isopentenyl phosphate + CO2 (R12895, EC 4.1.1.126). Catalysed by flavin prenyltransferase: ubiX (VSVS12_02860).
  1-Hydroxy-2-methyl-2-butenyl 4-diphosphate => Dimethylallyl diphosphate. Dimethylallyl diphosphate + 2 Oxidized ferredoxin + H2O <=> 1-Hydroxy-2-methyl-2-butenyl 4-diphosphate + 2 Reduced ferredoxin + 2 H+ (R08210, EC 1.17.7.4). Catalysed by 4-hydroxy-3-methylbut-2-en-1-yl diphosphate reductase: ispH.
  trans,trans-Farnesyl diphosphate => di-trans,poly-cis-Undecaprenyl diphosphate. trans,trans-Farnesyl diphosphate + 8 Isopentenyl diphosphate <=> di-trans,poly-cis-Undecaprenyl diphosphate + 8 Diphosphate (R06447, EC 2.5.1.31). Catalysed by undecaprenyl diphosphate synthase: uppS (VSVS12_00869).
  trans,trans-Farnesyl diphosphate => all-trans-Octaprenyl diphosphate. trans,trans-Farnesyl diphosphate + 5 Isopentenyl diphosphate <=> all-trans-Octaprenyl diphosphate + 5 Diphosphate (R09248, EC 2.5.1.90). Catalysed by octaprenyl-diphosphate synthase: ispB (VSVS12_00632).
